One subsystem of EMBL GEMs Saccharomonospora paurometabolica YIM 90007, a genome-scale metabolic model of Saccharomonospora paurometabolica YIM 90007: 73 reactions and 14 genes.
The model file names no subsystems; reactions are grouped by the subsystem or pathway that their identifiers have in BiGG, VMH, KEGG or MetaCyc, so a group may be only a fragment of its pathway.

- 2-Acyl-sn-glycero-3-phosphoethanolamine (n-C18:0) + ATP + Octadecanoate (n-C18:0) → AMP + Phosphatidylethanolamine (dioctadecanoyl, n-C18:0) + Diphosphate in the cytosol. 2-acyl-glycerophospho-ethanolamine acyltransferase (n-C18:0) (EC 2.3.1.40), encoded by WP_007023193.1.
- 2-Acyl-sn-glycero-3-phosphoethanolamine (n-C18:1) + ATP + Octadecenoate (n-C18:1) → AMP + Phosphatidylethanolamine (dioctadec-11-enoyl, n-C18:1) + Diphosphate in the cytosol. 2-acyl-glycerophospho-ethanolamine acyltransferase (n-C18:1), encoded by WP_007023193.1.
- 2-Acyl-sn-glycero-3-phosphoglycerol (n-C18:0) + ATP + Octadecanoate (n-C18:0) → AMP + Phosphatidylglycerol (dioctadecanoyl, n-C18:0) + Diphosphate in the cytosol. 2-acyl-glycerophospho-glycerol acyltransferase (n-C18:0), encoded by WP_007023193.1.
- 2-Acyl-sn-glycero-3-phosphoglycerol (n-C18:1) + ATP + Octadecenoate (n-C18:1) → AMP + Phosphatidylglycerol (dioctadec-11-enoyl, n-C18:1) + Diphosphate in the cytosol. 2-acyl-glycerophospho-glycerol acyltransferase (n-C18:1), encoded by WP_007023193.1.
- Acetol + H+ + NADH → (R)-Propane-1,2-diol + NAD+ in the cytosol. Aldose reductase (acetol), no gene assigned.
- 1,2-Diacyl-sn-glycerol (dihexadecanoyl, n-C16:0) + ATP → ADP + H+ + 1,2-dihexadecanoyl-sn-glycerol 3-phosphate in the cytosol. Diacylglycerol kinase (n-C16:0) (EC 2.7.1.107), encoded by WP_007024214.1 or WP_007026310.1.
- CTP + H+ + 1,2-dihexadecanoyl-sn-glycerol 3-phosphate → CDP-1,2-dihexadecanoylglycerol + Diphosphate in the cytosol. CDP-diacylglycerol synthetase (n-C16:0) (EC 2.7.7.41), encoded by WP_007024104.1.
- CDP-1,2-dihexadecanoylglycerol + Myo-Inositol → CMP + H+ + Phosphatidyl 1D myo inositol in the cytosol. CDPPT160, encoded by WP_007023957.1.
- CDP-1,2-dihexadecanoylglycerol + L-Serine → CMP + H+ + Phosphatidylserine (dihexadecanoyl, n-C16:0) in the cytosol. Phosphatidylserine syntase (n-C16:0) (EC 2.7.8.8), encoded by WP_007026663.1.
- H+ + Phosphatidylserine (dihexadecanoyl, n-C16:0) → CO2 + Phosphatidylethanolamine (dihexadecanoyl, n-C16:0) in the cytosol. Phosphatidylserine decarboxylase (n-C16:0) (EC 4.1.1.65), encoded by WP_007026664.1.
- 1,2-Diacyl-sn-glycerol (dioctadecanoyl, n-C18:0) + ATP → ADP + H+ + 1,2-dioctadecanoyl-sn-glycerol 3-phosphate in the cytosol. Diacylglycerol kinase (n-C18:0), encoded by WP_007024214.1.
- CTP + H+ + 1,2-dioctadecanoyl-sn-glycerol 3-phosphate → CDP-1,2-dioctadecanoylglycerol + Diphosphate in the cytosol. CDP-diacylglycerol synthetase (n-C18:0) (EC 2.7.7.41), no gene assigned.
- CDP-1,2-dioctadecanoylglycerol + L-Serine → CMP + H+ + Phosphatidylserine (dioctadecanoyl, n-C18:0) in the cytosol. Phosphatidylserine syntase (n-C18:0) (EC 2.7.8.8), encoded by WP_007026663.1.
- H+ + Phosphatidylserine (dioctadecanoyl, n-C18:0) → CO2 + Phosphatidylethanolamine (dioctadecanoyl, n-C18:0) in the cytosol. Phosphatidylserine decarboxylase (n-C18:0) (EC 4.1.1.65), encoded by WP_007026664.1.
- 2-dodecanoyl-sn-glycerol 3-phosphate + H2O → Dodecanoate (n-C12:0) + Glycerol 3-phosphate + 2 H+ in the cytosol. Lysophospholipase L2 (2-acylglycerophosphotidate, n-C12:0) (EC 3.1.1.5), no gene assigned.
- 2-Acyl-sn-glycero-3-phosphoethanolamine (n-C12:0) + ATP + Dodecanoate (n-C12:0) → AMP + Phosphatidylethanolamine (didodecanoyl, n-C12:0) + Diphosphate in the cytosol. 2-acyl-glycerophospho-ethanolamine acyltransferase (n-C12:0), encoded by WP_007023193.1.
- 2-Acyl-sn-glycero-3-phosphoglycerol (n-C12:0) + ATP + Dodecanoate (n-C12:0) → AMP + Phosphatidylglycerol (didodecanoyl, n-C12:0) + Diphosphate in the cytosol. 2-acyl-glycerophospho-glycerol acyltransferase (n-C12:0), encoded by WP_007023193.1.
- Dodecanoyl-ACP (n-C12:0ACP) + Glycerol 3-phosphate → 1-dodecanoyl-sn-glycerol 3-phosphate + Acyl carrier protein in the cytosol. Glycerol-3-phosphate acyltransferase (C12:0) (EC 2.3.1.15), no gene assigned.
- 1-dodecanoyl-sn-glycerol 3-phosphate + Dodecanoyl-ACP (n-C12:0ACP) → Acyl carrier protein + 1,2-didodecanoyl-sn-glycerol 3-phosphate in the cytosol. 1-tetradecanoyl-sn-glycerol 3-phosphate O-acyltransferase (n-C12:0) (EC 2.3.1.51), encoded by WP_007027493.1.
- H2O + 1,2-didodecanoyl-sn-glycerol 3-phosphate → 1,2-Diacyl-sn-glycerol (didodecanoyl, n-C12:0) + Phosphate in the cytosol. Phosphatidate phosphatase (n-C12:0), no gene assigned.
- 1,2-Diacyl-sn-glycerol (didodecanoyl, n-C12:0) + ATP → ADP + H+ + 1,2-didodecanoyl-sn-glycerol 3-phosphate in the cytosol. Diacylglycerol kinase (n-C12:0), encoded by WP_007024214.1.
- Glycerol 3-phosphate + Myristoyl-ACP (n-C14:0ACP) → 1-tetradecanoyl-sn-glycerol 3-phosphate + Acyl carrier protein in the cytosol. Glycerol-3-phosphate acyltransferase (C14:0) (EC 2.3.1.15), no gene assigned.
- 1-tetradecanoyl-sn-glycerol 3-phosphate + Myristoyl-ACP (n-C14:0ACP) → Acyl carrier protein + 1,2-ditetradecanoyl-sn-glycerol 3-phosphate in the cytosol. 1-tetradecanoyl-sn-glycerol 3-phosphate O-acyltransferase (n-C14:0) (EC 2.3.1.51), encoded by WP_007027493.1.
- H2O + 1,2-ditetradecanoyl-sn-glycerol 3-phosphate → 1,2-Diacyl-sn-glycerol (ditetradecanoyl, n-C14:0) + Phosphate in the cytosol. Phosphatidate phosphatase (n-C14:0), no gene assigned.
- 1,2-Diacyl-sn-glycerol (ditetradecanoyl, n-C14:0) + ATP → ADP + H+ + 1,2-ditetradecanoyl-sn-glycerol 3-phosphate in the cytosol. Diacylglycerol kinase (n-C14:0), encoded by WP_007024214.1.
- Glycerol 3-phosphate + Cis-tetradec-7-enoyl-[acyl-carrier protein] (n-C14:1) → 1-tetradec-7-enoyl-sn-glycerol 3-phosphate + Acyl carrier protein in the cytosol. Glycerol-3-phosphate acyltransferase (C14:1) (EC 2.3.1.15), no gene assigned.
- 1-tetradec-7-enoyl-sn-glycerol 3-phosphate + Cis-tetradec-7-enoyl-[acyl-carrier protein] (n-C14:1) → Acyl carrier protein + 1,2-ditetradec-7-enoyl-sn-glycerol 3-phosphate in the cytosol. 1-tetradec-7-enoyl-sn-glycerol 3-phosphate O-acyltransferase (n-C14:1) (EC 2.3.1.51), encoded by WP_007027493.1.
- Glycerol 3-phosphate + Palmitoyl-ACP (n-C16:0ACP) → 1-hexadecanoyl-sn-glycerol 3-phosphate + Acyl carrier protein in the cytosol. Glycerol-3-phosphate acyltransferase (C16:0) (EC 2.3.1.15), no gene assigned.
- 1-hexadecanoyl-sn-glycerol 3-phosphate + Palmitoyl-ACP (n-C16:0ACP) → Acyl carrier protein + 1,2-dihexadecanoyl-sn-glycerol 3-phosphate in the cytosol. 1-hexadecanoyl-sn-glycerol 3-phosphate O-acyltransferase (n-C16:0) (EC 2.3.1.51), encoded by WP_007025686.1 or WP_007027493.1.
- Glycerol 3-phosphate + Cis-hexadec-9-enoyl-[acyl-carrier protein] (n-C16:1) → 1-hexadec-9-enoyl-sn-glycerol 3-phosphate + Acyl carrier protein in the cytosol. Glycerol-3-phosphate acyltransferase (C16:1) (EC 2.3.1.15), no gene assigned.
- 1-hexadec-9-enoyl-sn-glycerol 3-phosphate + Cis-hexadec-9-enoyl-[acyl-carrier protein] (n-C16:1) → Acyl carrier protein + 1,2-dihexadec-9-enoyl-sn-glycerol 3-phosphate in the cytosol. 1-hexadec-7-enoyl-sn-glycerol 3-phosphate O-acyltransferase (n-C16:1) (EC 2.3.1.51), encoded by WP_007027493.1.
- Glycerol 3-phosphate + Octadecanoyl-ACP (n-C18:0ACP) → 1-octadecanoyl-sn-glycerol 3-phosphate + Acyl carrier protein in the cytosol. Glycerol-3-phosphate acyltransferase (C18:0) (EC 2.3.1.15), no gene assigned.
- 1-octadecanoyl-sn-glycerol 3-phosphate + Octadecanoyl-ACP (n-C18:0ACP) → Acyl carrier protein + 1,2-dioctadecanoyl-sn-glycerol 3-phosphate in the cytosol. 1-octadecanoyl-sn-glycerol 3-phosphate O-acyltransferase (n-C18:0) (EC 2.3.1.51), encoded by WP_007027493.1.
- Glycerol 3-phosphate + Cis-octadec-11-enoyl-[acyl-carrier protein] (n-C18:1) → 1-octadec-11-enoyl-sn-glycerol 3-phosphate + Acyl carrier protein in the cytosol. Glycerol-3-phosphate acyltransferase (C18:1) (EC 2.3.1.15), no gene assigned.
- 1-octadec-11-enoyl-sn-glycerol 3-phosphate + Cis-octadec-11-enoyl-[acyl-carrier protein] (n-C18:1) → Acyl carrier protein + 1,2-dioctadec-11-enoyl-sn-glycerol 3-phosphate in the cytosol. 1-octadec-7-enoyl-sn-glycerol 3-phosphate O-acyltransferase (n-C18:1) (EC 2.3.1.51), encoded by WP_007027493.1.
- Glycerol 3-phosphate + NAD+ ⇌ Dihydroxyacetone phosphate + H+ + NADH in the cytosol. Glycerol-3-phosphate dehydrogenase (NAD) (EC 1.1.1.94), encoded by WP_007023672.1 or WP_007024266.1 or WP_007027022.1.
- 2-tetradecanoyl-sn-glycerol 3-phosphate + H2O → Glycerol 3-phosphate + 2 H+ + Tetradecanoate (n-C14:0) in the cytosol. Lysophospholipase L2 (2-acylglycerophosphotidate, n-C14:0) (EC 3.1.1.5), no gene assigned.
- 2-Acyl-sn-glycero-3-phosphoethanolamine (n-C14:0) + ATP + Tetradecanoate (n-C14:0) → AMP + Phosphatidylethanolamine (ditetradecanoyl, n-C14:0) + Diphosphate in the cytosol. 2-acyl-glycerophospho-ethanolamine acyltransferase (n-C14:0), encoded by WP_007023193.1.
- 2-Acyl-sn-glycero-3-phosphoglycerol (n-C14:0) + ATP + Tetradecanoate (n-C14:0) → AMP + Phosphatidylglycerol (ditetradecanoyl, n-C14:0) + Diphosphate in the cytosol. 2-acyl-glycerophospho-glycerol acyltransferase (n-C14:0), encoded by WP_007023193.1.
- 2-tetradec-7-enoyl-sn-glycerol 3-phosphate + H2O → Glycerol 3-phosphate + 2 H+ + Tetradecenoate (n-C14:1) in the cytosol. Lysophospholipase L2 (2-acylglycerophosphotidate, n-C14:1) (EC 3.1.1.5), no gene assigned.
- 2-Acyl-sn-glycero-3-phosphoethanolamine (n-C14:1) + ATP + Tetradecenoate (n-C14:1) → AMP + Phosphatidylethanolamine (ditetradec-7-enoyl, n-C14:1) + Diphosphate in the cytosol. 2-acyl-glycerophospho-ethanolamine acyltransferase (n-C14:1), encoded by WP_007023193.1.
- 2-Acyl-sn-glycero-3-phosphoglycerol (n-C14:1) + ATP + Tetradecenoate (n-C14:1) → AMP + Phosphatidylglycerol (ditetradec-7-enoyl, n-C14:1) + Diphosphate in the cytosol. 2-acyl-glycerophospho-glycerol acyltransferase (n-C14:1), encoded by WP_007023193.1.
- 2-hexadec-9-enoyl-sn-glycerol 3-phosphate + H2O → Glycerol 3-phosphate + 2 H+ + Hexadecenoate (n-C16:1) in the cytosol. Lysophospholipase L2 (2-acylglycerophosphotidate, n-C16:1), no gene assigned.
- 2-Acyl-sn-glycero-3-phosphoethanolamine (n-C16:1) + ATP + Hexadecenoate (n-C16:1) → AMP + Phosphatidylethanolamine (dihexadec-9enoyl, n-C16:1) + Diphosphate in the cytosol. 2-acyl-glycerophospho-ethanolamine acyltransferase (n-C16:1), encoded by WP_007023193.1.
- 2-Acyl-sn-glycero-3-phosphoglycerol (n-C16:1) + ATP + Hexadecenoate (n-C16:1) → AMP + Phosphatidylglycerol (dihexadec-9-enoyl, n-C16:1) + Diphosphate in the cytosol. 2-acyl-glycerophospho-glycerol acyltransferase (n-C16:1), encoded by WP_007023193.1.
- 2-Acyl-sn-glycero-3-phosphoethanolamine (n-C16:0) + H2O → Sn-Glycero-3-phosphoethanolamine + H+ + Hexadecanoate (n-C16:0) in the cytosol. Lysophospholipase L2 (2-acylglycerophosphoethanolamine, n-C16:0) (EC 3.1.1.5), no gene assigned.
- Sn-Glycero-3-phosphoethanolamine + H2O → Ethanolamine + Glycerol 3-phosphate + H+ in the cytosol. Glycerophosphodiester phosphodiesterase (Glycerophosphoethanolamine) (EC 3.1.4.46), encoded by WP_007024528.1 or WP_084258351.1.
- 2-Acyl-sn-glycero-3-phosphoethanolamine (n-C16:0) + ATP + Hexadecanoate (n-C16:0) → AMP + Phosphatidylethanolamine (dihexadecanoyl, n-C16:0) + Diphosphate in the cytosol. 2-acyl-glycerophospho-ethanolamine acyltransferase (n-C16:0) (EC 2.3.1.40), encoded by WP_007023193.1.
- H2O + 1,2-dioctadecanoyl-sn-glycerol 3-phosphate → 1,2-Diacyl-sn-glycerol (dioctadecanoyl, n-C18:0) + Phosphate in the periplasm. Phosphatidate phosphatase (periplasmic, n-C18:0), no gene assigned.
- H2O + 1,2-didodecanoyl-sn-glycerol 3-phosphate → 2-dodecanoyl-sn-glycerol 3-phosphate + Dodecanoate (n-C12:0) in the periplasm. Phospholipase A1 (phosphatidate, n-C12:0) (periplasm) (EC 3.1.1.32), no gene assigned.
- H2O + 1,2-ditetradecanoyl-sn-glycerol 3-phosphate → 2-tetradecanoyl-sn-glycerol 3-phosphate + Tetradecanoate (n-C14:0) in the periplasm. Phospholipase A1 (phosphatidate, n-C14:0) (periplasm) (EC 3.1.1.32), no gene assigned.
- H2O + 1,2-ditetradec-7-enoyl-sn-glycerol 3-phosphate → 2-tetradec-7-enoyl-sn-glycerol 3-phosphate + Tetradecenoate (n-C14:1) in the periplasm. Phospholipase A1 (phosphatidate, n-C14:1) (periplasm) (EC 3.1.1.32), no gene assigned.
- H2O + 1,2-dihexadec-9-enoyl-sn-glycerol 3-phosphate → 2-hexadec-9-enoyl-sn-glycerol 3-phosphate + Hexadecenoate (n-C16:1) in the periplasm. Phospholipase A1 (phosphatidate, n-C16:1) (periplasm), no gene assigned.
- H2O + Phosphatidylethanolamine (didodecanoyl, n-C12:0) → 2-Acyl-sn-glycero-3-phosphoethanolamine (n-C12:0) + Dodecanoate (n-C12:0) + H+ in the periplasm. Phospholipase A1 (phosphatidylethanolamine, n-C12:0) (periplasm), no gene assigned.
- H2O + Phosphatidylethanolamine (ditetradecanoyl, n-C14:0) → 2-Acyl-sn-glycero-3-phosphoethanolamine (n-C14:0) + H+ + Tetradecanoate (n-C14:0) in the periplasm. Phospholipase A1 (phosphatidylethanolamine, n-C14:0) (periplasm), no gene assigned.
- H2O + Phosphatidylethanolamine (ditetradec-7-enoyl, n-C14:1) → 2-Acyl-sn-glycero-3-phosphoethanolamine (n-C14:1) + H+ + Tetradecenoate (n-C14:1) in the periplasm. Phospholipase A1 (phosphatidylethanolamine, n-C14:1) (periplasm), no gene assigned.
- H2O + Phosphatidylethanolamine (dihexadecanoyl, n-C16:0) → 2-Acyl-sn-glycero-3-phosphoethanolamine (n-C16:0) + H+ + Hexadecanoate (n-C16:0) in the periplasm. Phospholipase A1 (phosphatidylethanolamine, n-C16:0) (periplasm) (EC 3.1.1.32), no gene assigned.
- H2O + Phosphatidylethanolamine (dihexadec-9enoyl, n-C16:1) → 2-Acyl-sn-glycero-3-phosphoethanolamine (n-C16:1) + H+ + Hexadecenoate (n-C16:1) in the periplasm. Phospholipase A1 (phosphatidylethanolamine, n-C16:1) (periplasm), no gene assigned.
- H2O + Phosphatidylethanolamine (dioctadec-11-enoyl, n-C18:1) → 2-Acyl-sn-glycero-3-phosphoethanolamine (n-C18:1) + H+ + Octadecenoate (n-C18:1) in the periplasm. Phospholipase A1 (phosphatidylethanolamine, n-C18:1) (periplasm), no gene assigned.
- H2O + Phosphatidylglycerol (didodecanoyl, n-C12:0) → 2-Acyl-sn-glycero-3-phosphoglycerol (n-C12:0) + Dodecanoate (n-C12:0) + H+ in the periplasm. Phospholipase A1 (phosphatidylglycerol, n-C12:0) (periplasm), no gene assigned.
- H2O + Phosphatidylglycerol (ditetradecanoyl, n-C14:0) → 2-Acyl-sn-glycero-3-phosphoglycerol (n-C14:0) + H+ + Tetradecanoate (n-C14:0) in the periplasm. Phospholipase A1 (phosphatidylglycerol, n-C14:0) (periplasm), no gene assigned.
- H2O + Phosphatidylglycerol (ditetradec-7-enoyl, n-C14:1) → 2-Acyl-sn-glycero-3-phosphoglycerol (n-C14:1) + H+ + Tetradecenoate (n-C14:1) in the periplasm. Phospholipase A1 (phosphatidylglycerol, n-C14:1) (periplasm), no gene assigned.
- H2O + Phosphatidylglycerol (dihexadec-9-enoyl, n-C16:1) → 2-Acyl-sn-glycero-3-phosphoglycerol (n-C16:1) + H+ + Hexadecenoate (n-C16:1) in the periplasm. Phospholipase A1 (phosphatidylglycerol, n-C16:1) (periplasm), no gene assigned.
- H2O + Phosphatidylglycerol (dioctadecanoyl, n-C18:0) → 2-Acyl-sn-glycero-3-phosphoglycerol (n-C18:0) + H+ + Octadecanoate (n-C18:0) in the periplasm. Phospholipase A1 (phosphatidylglycerol, n-C18:0) (periplasm), no gene assigned.
- H2O + Phosphatidylglycerol (dioctadec-11-enoyl, n-C18:1) → 2-Acyl-sn-glycero-3-phosphoglycerol (n-C18:1) + H+ + Octadecenoate (n-C18:1) in the periplasm. Phospholipase A1 (phosphatidylglycerol, n-C18:1) (periplasm), no gene assigned.
- H2O + 1,2-dioctadec-11-enoyl-sn-glycerol 3-phosphate → 1-octadec-11-enoyl-sn-glycerol 3-phosphate + H+ + Octadecenoate (n-C18:1) in the periplasm. Phospholipase A2 (phosphatidate, n-C18:1) (periplasm), no gene assigned.
- 1-octadec-11-enoyl-sn-glycerol 3-phosphate + H2O → Glycerol 3-phosphate + H+ + Octadecenoate (n-C18:1) in the periplasm. Lysophospholipase L1 (2-acylglycerophosphotidate, n-C18:1) (periplasm), no gene assigned.
- H2O + Phosphatidylethanolamine (dioctadecanoyl, n-C18:0) → 1-Acyl-sn-glycero-3-phosphoethanolamine (n-C18:0) + H+ + Octadecanoate (n-C18:0) in the periplasm. Phospholipase A2 (phosphatidylethanolamine, n-C18:0) (periplasm), no gene assigned.
- 1-Acyl-sn-glycero-3-phosphoethanolamine (n-C18:0) + H2O → Sn-Glycero-3-phosphoethanolamine + H+ + Octadecanoate (n-C18:0) in the periplasm. Lysophospholipase L1 (2-acylglycerophosphoethanolamine, n-C18:0) (periplasm), no gene assigned.
- H2O + Cdp diacylglycerol (C16:0, C19:0) → CMP + 2 H+ + 1,2-sn-glycerol 3-phosphate in the cytosol. CDP-Diacylglycerol pyrophostatase (C16:0, C19:0), no gene assigned.
- CTP + H+ + 1,2-sn-glycerol 3-phosphate → Diphosphate + Cdp diacylglycerol (C16:0, C19:0) in the cytosol. CDP-diacylglycerol synthetase (C16:0, C19:0), encoded by WP_007024104.1.
- H2O + Cdp diacylglycerol (C19:0, C19:0) → CMP + 2 H+ + 1,2-sn-glycerol 3-phosphate in the cytosol. CDAPPA190, no gene assigned.
- CTP + H+ + 1,2-sn-glycerol 3-phosphate → Diphosphate + Cdp diacylglycerol (C19:0, C19:0) in the cytosol. DASYN190190, encoded by WP_007024104.1.

Subsystem: Glycerophospholipid metabolism